LPS O-antigen biosynthesis in Paraglaciecola arctica BSs20135

Class: Bacterial outer membrane biogenesis. Proteins placed by automatic annotation (unreviewed entries).

Member: UDP-N-acetylglucosamine--undecaprenyl-phosphate N-acetylglucosaminephosphotransferase (EC 2.7.8.33). Genes: wecA (GARC_2841, K6Y7B1)
  di-trans,octa-cis-undecaprenyl phosphate + UDP-N-acetyl-alpha-D-glucosamine = N-acetyl-alpha-D-glucosaminyl-di-trans,octa-cis-undecaprenyl diphosphate + UMP [RHEA:28090]
